# Cell cycle organisation > cell cycle control > regulation

Organism: Medicago truncatula
Source: MapMan bin assignment (PLAZA 5.0)

Cell cycle organisation > cell cycle control > regulation > MuvB/DREAM regulatory complexes (11):
- Medtr1g083040
- Medtr1g105110
- Medtr3g110122
- Medtr3g113800
- Medtr3g118500
- Medtr4g052000
- Medtr4g077797
- Medtr4g077803
- Medtr4g119390
- Medtr6g087590
- Medtr8g103320

Cell cycle organisation > cell cycle control > regulation > key regulator (RBR) (1):
Medtr8g040560

Cell cycle organisation > cell cycle control > regulation > transcription factor (DEL) (1):
Medtr4g106540

Cell cycle organisation > cell cycle control > regulation > regulatory kinase (WEE1) (1):
Medtr7g108500

Cell cycle organisation > cell cycle control > regulation > regulatory factor (FBL17) (3):
- Medtr1g070515
- Medtr2g066740
- Medtr0878s0020

Cell cycle organisation > cell cycle control > regulation > regulatory helicase (RTEL) (1):
Medtr2g102150

Identifier: 13.1.2
Parent bin: Cell cycle organisation > cell cycle control
Child terms with annotated genes: Cell cycle organisation > cell cycle control > regulation > MuvB/DREAM regulatory complexes (11); Cell cycle organisation > cell cycle control > regulation > key regulator (RBR) (1); Cell cycle organisation > cell cycle control > regulation > transcription factor (DEL) (1); Cell cycle organisation > cell cycle control > regulation > regulatory kinase (WEE1) (1); Cell cycle organisation > cell cycle control > regulation > regulatory factor (FBL17) (3); Cell cycle organisation > cell cycle control > regulation > regulatory helicase (RTEL) (1)
